A KEGG organism pathway
Organism: Pseudomonas synxantha LBUM223 (Prokaryotes > Bacteria > other Gammaproteobacteria > Pseudomonas)
Projected from a reference pathway through KEGG orthologs, so not all of it need apply to this organism.

Reaction sequence 1
1) L-Tyrosine <=> 3-(4-Hydroxyphenyl)pyruvate. L-Tyrosine + 2-Oxoglutarate <=> 3-(4-Hydroxyphenyl)pyruvate + L-Glutamate (R00734, EC 2.6.1.1, 2.6.1.57, 2.6.1.9). Catalysed by aspartate aminotransferase: VO64_5075; histidinol-phosphate aminotransferase: VO64_1972, VO64_3979, VO64_4768; aromatic-amino-acid transaminase: VO64_1284.
2) 3-(4-Hydroxyphenyl)pyruvate => Homogentisate. 3-(4-Hydroxyphenyl)pyruvate + Oxygen <=> Homogentisate + CO2 (R02521, EC 1.13.11.27). Catalysed by 4-hydroxyphenylpyruvate dioxygenase: VO64_0388.
3) Homogentisate => 4-Maleylacetoacetate. Homogentisate + Oxygen <=> 4-Maleylacetoacetate (R02519, EC 1.13.11.5). Catalysed by homogentisate 1,2-dioxygenase: VO64_4104.
4) 4-Maleylacetoacetate <=> 4-Fumarylacetoacetate (R03181, EC 5.2.1.2). Catalysed by maleylacetoacetate isomerase: VO64_4106.
5) 4-Fumarylacetoacetate => Acetoacetate + Fumarate. Acetoacetate + Fumarate <=> 4-Fumarylacetoacetate + H2O (R01364, EC 3.7.1.2). Catalysed by fumarylacetoacetase: VO64_4105.

Reaction sequence 2
1) 3,4-Dihydroxyphenylacetate <=> 2-Hydroxy-5-carboxymethylmuconate semialdehyde. 3,4-Dihydroxyphenylacetate + Oxygen <=> 2-Hydroxy-5-carboxymethylmuconate semialdehyde (R03303, EC 1.13.11.15). Catalysed by 3,4-dihydroxyphenylacetate 2,3-dioxygenase: VO64_1098.
2) 2-Hydroxy-5-carboxymethylmuconate semialdehyde <=> 5-Carboxymethyl-2-hydroxymuconate. 2-Hydroxy-5-carboxymethylmuconate semialdehyde + NAD+ + H2O <=> 5-Carboxymethyl-2-hydroxymuconate + NADH + H+ (R04418, EC 1.2.1.60). Catalysed by 5-carboxymethyl-2-hydroxymuconic-semialdehyde dehydrogenase: VO64_1097.
3) 5-Carboxymethyl-2-hydroxymuconate <=> 5-Carboxy-2-oxohept-3-enedioate (R04379, EC 5.3.3.10). Catalysed by 5-carboxymethyl-2-hydroxymuconate isomerase: VO64_1099.
4) 5-Carboxy-2-oxohept-3-enedioate => 2-Hydroxyhepta-2,4-dienedioate. 5-Carboxy-2-oxohept-3-enedioate <=> 2-Hydroxyhepta-2,4-dienedioate + CO2 (R04380, EC 4.1.1.68). Catalysed by 5-oxopent-3-ene-1,2,5-tricarboxylate decarboxylase / 2-hydroxyhepta-2,4-diene-1,7-dioate isomerase: VO64_1095, VO64_1096.
5) 2-Hydroxyhepta-2,4-dienedioate <=> 2-Oxohept-3-enedioate. 2-Oxohept-3-enedioate <=> 2-Hydroxyhepta-2,4-dienedioate (R04134, EC 5.3.3.-). Catalysed by 5-oxopent-3-ene-1,2,5-tricarboxylate decarboxylase / 2-hydroxyhepta-2,4-diene-1,7-dioate isomerase: VO64_1095, VO64_1096.

Reaction sequence 3 (genes listed for only part of it)
1) L-Tyrosine => 3,4-Dihydroxy-L-phenylalanine. L-Tyrosine + Oxygen <=> 3,4-Dihydroxy-L-phenylalanine + H2O (R00731, EC 1.14.18.1). Catalysed by tyrosinase: VO64_2552.
2) 3,4-Dihydroxy-L-phenylalanine => Dopamine. 3,4-Dihydroxy-L-phenylalanine <=> Dopamine + CO2 (R02080, EC 4.1.1.28). Catalysed by aromatic-L-amino-acid/L-tryptophan decarboxylase: VO64_4209.
3) Dopamine => L-Noradrenaline. Reaction R02535. No gene is listed for this step.
4) L-Noradrenaline => L-Adrenaline. Reaction R02533. No gene is listed for this step.

Further reactions
- 3,4-Dihydroxyphenylacetaldehyde => 3,4-Dihydroxyphenylacetate. 3,4-Dihydroxyphenylacetaldehyde + NAD+ + H2O <=> 3,4-Dihydroxyphenylacetate + NADH + H+ (R03300, EC 1.2.1.39). Catalysed by phenylacetaldehyde dehydrogenase: VO64_1117.
- 5,6-Dihydroxyindole => Indole-5,6-quinone. 2 5,6-Dihydroxyindole + Oxygen <=> 2 Indole-5,6-quinone + 2 H2O (R04884, EC 1.14.18.1). Catalysed by tyrosinase: VO64_2552.
- L-Tyrosine => Tyramine. L-Tyrosine <=> Tyramine + CO2 (R00736, EC 4.1.1.28). Catalysed by aromatic-L-amino-acid/L-tryptophan decarboxylase: VO64_4209.
- Tyramine => 4-Hydroxyphenylacetaldehyde. Tyramine + H2O + Oxygen <=> 4-Hydroxyphenylacetaldehyde + Ammonia + Hydrogen peroxide (R02382, EC 1.4.3.4). Catalysed by monoamine oxidase: VO64_1140.
- 4-Hydroxyphenylacetaldehyde <=> 4-Hydroxyphenylacetate. 4-Hydroxyphenylacetaldehyde + NAD+ + H2O <=> 4-Hydroxyphenylacetate + NADH + H+ (R02695, EC 1.2.1.39). Catalysed by phenylacetaldehyde dehydrogenase: VO64_1117.
- 4-Hydroxyphenylacetate => 3,4-Dihydroxyphenylacetate. 4-Hydroxyphenylacetate + Oxygen + NADH + H+ <=> 3,4-Dihydroxyphenylacetate + NAD+ + H2O (R02698, EC 1.14.14.9). Catalysed by 4-hydroxyphenylacetate 3-hydroxylase, reductase component: VO64_1114; 4-hydroxyphenylacetate 3-monooxygenase: VO64_1115.
- L-Tyrosine => Dopaquinone. 3,4-Dihydroxy-L-phenylalanine + L-Tyrosine + Oxygen <=> Dopaquinone + 3,4-Dihydroxy-L-phenylalanine + H2O (R02078, EC 1.14.18.1). Catalysed by tyrosinase: VO64_2552.
- 2-Hydroxyhepta-2,4-dienedioate => 2,4-Dihydroxyhept-2-enedioate. 2-Hydroxyhepta-2,4-dienedioate + H2O <=> 2,4-Dihydroxyhept-2-enedioate (R06897, EC 4.2.1.-). Catalysed by 2-oxo-hept-3-ene-1,7-dioate hydratase: VO64_1101.
- 2,4-Dihydroxyhept-2-enedioate => Succinate semialdehyde. Succinate semialdehyde + Pyruvate <=> 2,4-Dihydroxyhept-2-enedioate (R01647, EC 4.1.2.52). Catalysed by 4-hydroxy-2-oxoheptanedioate aldolase: VO64_1102.
- Succinate semialdehyde => Succinate. Succinate semialdehyde + NAD+ + H2O <=> Succinate + NADH + H+ (R00713, EC 1.2.1.16). Catalysed by succinate-semialdehyde dehydrogenase / glutarate-semialdehyde dehydrogenase: VO64_3241.
- Succinate semialdehyde => Succinate. Succinate semialdehyde + NADP+ + H2O <=> Succinate + NADPH + H+ (R00714, EC 1.2.1.16, 1.2.1.79). Catalysed by succinate-semialdehyde dehydrogenase / glutarate-semialdehyde dehydrogenase: VO64_3241.
- 2-Oxohept-3-enedioate => 2,4-Dihydroxyhept-2-enedioate. 2-Oxohept-3-enedioate + H2O <=> 2,4-Dihydroxyhept-2-enedioate (R04132, EC 4.2.1.-). Catalysed by 2-oxo-hept-3-ene-1,7-dioate hydratase: VO64_1101.
- Dopamine => 3,4-Dihydroxyphenylacetaldehyde. Dopamine + H2O + Oxygen <=> 3,4-Dihydroxyphenylacetaldehyde + Ammonia + Hydrogen peroxide (R04300, EC 1.4.3.4). Catalysed by monoamine oxidase: VO64_1140.
- 3-Methoxytyramine => 3-Methoxy-4-hydroxyphenylacetaldehyde. 3-Methoxytyramine + H2O + Oxygen <=> 3-Methoxy-4-hydroxyphenylacetaldehyde + Hydrogen peroxide + Ammonia (R04890, EC 1.4.3.4). Catalysed by monoamine oxidase: VO64_1140.
- L-Noradrenaline => 3,4-Dihydroxymandelaldehyde. L-Noradrenaline + H2O + Oxygen <=> 3,4-Dihydroxymandelaldehyde + Ammonia + Hydrogen peroxide (R02532, EC 1.4.3.4). Catalysed by monoamine oxidase: VO64_1140.
- L-Normetanephrine => 3-Methoxy-4-hydroxyphenylglycolaldehyde. L-Normetanephrine + H2O + Oxygen <=> 3-Methoxy-4-hydroxyphenylglycolaldehyde + Ammonia + Hydrogen peroxide (R04893, EC 1.4.3.4). Catalysed by monoamine oxidase: VO64_1140.
- L-Adrenaline => 3,4-Dihydroxymandelaldehyde. L-Adrenaline + H2O + Oxygen <=> 3,4-Dihydroxymandelaldehyde + Methylamine + Hydrogen peroxide (R02919, EC 1.4.3.4). Catalysed by monoamine oxidase: VO64_1140.
- L-Metanephrine => 3-Methoxy-4-hydroxyphenylglycolaldehyde. L-Metanephrine + H2O + Oxygen <=> 3-Methoxy-4-hydroxyphenylglycolaldehyde + Hydrogen peroxide + Methylamine (R04894, EC 1.4.3.4). Catalysed by monoamine oxidase: VO64_1140.
- 3,4-Dihydroxyphenylethyleneglycol <=> 3,4-Dihydroxymandelaldehyde. 3,4-Dihydroxyphenylethyleneglycol + NAD+ <=> 3,4-Dihydroxymandelaldehyde + NADH + H+ (R04880, EC 1.1.1.1). Catalysed by S-(hydroxymethyl)glutathione dehydrogenase / alcohol dehydrogenase: VO64_4456; alcohol dehydrogenase: VO64_4566.

The pathway described above: Tyrosine metabolism - Pseudomonas synxantha LBUM223
KEGG pathway pfb00350
Class: Metabolism > Amino acid metabolism

Modules complete in this genome
- Tyrosine degradation, tyrosine => homogentisate (M00044)
- Homoprotocatechuate degradation, homoprotocatechuate => 2-oxohept-3-enedioate (M00533)
